One subsystem of EMBL GEMs Clostridium saccharolyticum An168, a genome-scale metabolic model of Clostridium saccharolyticum An168: 5 reactions and 7 genes.
The model file names no subsystems; reactions are grouped by the subsystem or pathway that their identifiers have in BiGG, VMH, KEGG or MetaCyc, so a group may be only a fragment of its pathway.

1. Methylglyoxal synthase, EC 4.2.3.3
   Dihydroxyacetone phosphate → Methylglyoxal + Phosphate  (cytosol)
   Genes: WP_008398190.1 or WP_008398900.1 (can also be spontaneous)

2. Aldose reductase (methylglyoxal), EC 1.1.1.-
   H+ + Methylglyoxal + NADPH → Acetol + NADP+  (cytosol)
   Genes: WP_087382190.1 or WP_087384814.1

3. L-Lactaldehyde:NADP+ 1-oxidoreductase, EC 1.2.1.49
   H+ + Methylglyoxal + NADPH → L-Lactaldehyde + NADP+  (cytosol)

4. Lactoylglutathione lyase, EC 4.4.1.5
   Reduced glutathione + Methylglyoxal → (R)-S-Lactoylglutathione  (cytosol)
   Genes: WP_008399205.1 or WP_021966536.1

5. Hydroxyacylglutathione hydrolase, EC 3.1.2.6
   H2O + (R)-S-Lactoylglutathione → Reduced glutathione + H+ + D-Lactate  (cytosol)
   Genes: WP_008394938.1

Subsystem: Methylglyoxal Metabolism